5,6,7,8-tetrahydromethanopterin biosynthesis in Halopelagius inordinatus

Class: Cofactor biosynthesis. Proteins placed by automatic annotation (unreviewed entries).

Member: GTP cyclohydrolase IV (EC 3.5.4.39). Genes: mptA (SAMN04488063_2333, A0A1I2STX3)
  GTP + H2O = 7,8-dihydroneopterin 2',3'-cyclic phosphate + formate + diphosphate + H(+) [RHEA:25860]
Member: beta-ribofuranosylphenol 5'-phosphate synthase (EC 2.4.2.54). Genes: SAMN04488063_2148 (A0A1I2S230)
  5-phospho-alpha-D-ribose 1-diphosphate + 4-hydroxybenzoate + H(+) = 4-(beta-D-ribofuranosyl)phenol 5'-phosphate + CO2 + diphosphate [RHEA:48556]
